Organism: Durio zibethinus
Source: MapMan bin assignment (PLAZA 5.0)

Genes assigned to this bin (2):
- Duzib068G0827
- Duzib205G0821

MapMan bin: Polyamine metabolism > spermidine biosynthesis > spermine synthase
Identifier: 8.2.3
Parent bin: Polyamine metabolism > spermidine biosynthesis
